Transport reactions in Sus scrofa (part 8 of 18)
Subsystem of 9823 (GEMsforTrophicLevels), a genome-scale metabolic model of Sus scrofa. It holds 3934 reactions and 602 genes.

- (11Z,14Z,17Z)-eicosatrienoic acid [extracellular] => (11Z,14Z,17Z)-eicosatrienoic acid [cytosol]. HMR 0380, encoded by ENSSSCG00000003546 or FABP7 or SLC27A4 or FABP5 or SLC27A3 or ENSSSCG00000008214 or ENSSSCG00000010936 or SLC27A1 or SLC27A6 or LOC100511343 or FABP6 or ENSSSCG00000025527 or ENSSSCG00000033728 or FABP3 or FABP2 or FABP4.
- (11Z,14Z,17Z)-eicosatrienoic acid [cytosol] + ATP [cytosol] + H2O [cytosol] => (11Z,14Z,17Z)-eicosatrienoic acid [extracellular] + ADP [cytosol] + H+ [cytosol] + Pi [cytosol]. HMR 0383, encoded by ABCA1.
- (13Z)-eicosenoic acid [extracellular] => (13Z)-eicosenoic acid [cytosol]. HMR 0288, encoded by ENSSSCG00000003546 or FABP7 or SLC27A4 or FABP5 or SLC27A3 or ENSSSCG00000008214 or ENSSSCG00000010936 or SLC27A1 or SLC27A6 or LOC100511343 or FABP6 or ENSSSCG00000025527 or ENSSSCG00000033728 or FABP3 or FABP2 or FABP4.
- (13Z)-eicosenoic acid [cytosol] + ATP [cytosol] + H2O [cytosol] => (13Z)-eicosenoic acid [extracellular] + ADP [cytosol] + H+ [cytosol] + Pi [cytosol]. HMR 0291, encoded by ABCA1.
- (13Z)-octadecenoic acid [extracellular] => (13Z)-octadecenoic acid [cytosol]. HMR 0254, encoded by ENSSSCG00000003546 or FABP7 or SLC27A4 or FABP5 or SLC27A3 or ENSSSCG00000008214 or ENSSSCG00000010936 or SLC27A1 or SLC27A6 or LOC100511343 or FABP6 or ENSSSCG00000025527 or ENSSSCG00000033728 or FABP3 or FABP2 or FABP4.
- (13Z)-octadecenoic acid [cytosol] + ATP [cytosol] + H2O [cytosol] => (13Z)-octadecenoic acid [extracellular] + ADP [cytosol] + H+ [cytosol] + Pi [cytosol]. HMR 0257, encoded by ABCA1.
- (13Z,16Z)-docosadienoic acid [extracellular] => (13Z,16Z)-docosadienoic acid [cytosol]. HMR 0432, encoded by ENSSSCG00000003546 or FABP7 or SLC27A4 or FABP5 or SLC27A3 or ENSSSCG00000008214 or ENSSSCG00000010936 or SLC27A1 or SLC27A6 or LOC100511343 or FABP6 or ENSSSCG00000025527 or ENSSSCG00000033728 or FABP3 or FABP2 or FABP4.
- (13Z,16Z)-docosadienoic acid [cytosol] + ATP [cytosol] + H2O [cytosol] => (13Z,16Z)-docosadienoic acid [extracellular] + ADP [cytosol] + H+ [cytosol] + Pi [cytosol]. HMR 0435, encoded by ABCA1.
- (4Z,7Z,10Z,13Z,16Z)-DPA [extracellular] => (4Z,7Z,10Z,13Z,16Z)-DPA [cytosol]. HMR_0424, encoded by ENSSSCG00000003546 or FABP7 or SLC27A4 or FABP5 or SLC27A3 or ENSSSCG00000008214 or ENSSSCG00000010936 or SLC27A1 or SLC27A6 or LOC100511343 or FABP6 or ENSSSCG00000025527 or ENSSSCG00000033728 or FABP3 or FABP2 or FABP4.
- (4Z,7Z,10Z,13Z,16Z)-DPA [cytosol] + ATP [cytosol] + H2O [cytosol] => (4Z,7Z,10Z,13Z,16Z)-DPA [extracellular] + ADP [cytosol] + H+ [cytosol] + Pi [cytosol]. HMR 0427, encoded by ABCA1.
- (6Z,9Z)-octadecadienoic acid [extracellular] => (6Z,9Z)-octadecadienoic acid [cytosol]. HMR_0274, encoded by ENSSSCG00000003546 or FABP7 or SLC27A4 or FABP5 or SLC27A3 or ENSSSCG00000008214 or ENSSSCG00000010936 or SLC27A1 or SLC27A6 or LOC100511343 or FABP6 or ENSSSCG00000025527 or ENSSSCG00000033728 or FABP3 or FABP2 or FABP4.
- (6Z,9Z)-octadecadienoic acid [cytosol] + ATP [cytosol] + H2O [cytosol] => (6Z,9Z)-octadecadienoic acid [extracellular] + ADP [cytosol] + H+ [cytosol] + Pi [cytosol]. HMR 0277, encoded by ABCA1.
- (6Z,9Z,12Z,15Z,18Z)-TPA [extracellular] => (6Z,9Z,12Z,15Z,18Z)-TPA [cytosol]. HMR_0420, encoded by ENSSSCG00000003546 or FABP7 or SLC27A4 or FABP5 or SLC27A3 or ENSSSCG00000008214 or ENSSSCG00000010936 or SLC27A1 or SLC27A6 or LOC100511343 or FABP6 or ENSSSCG00000025527 or ENSSSCG00000033728 or FABP3 or FABP2 or FABP4.
- (6Z,9Z,12Z,15Z,18Z)-TPA [cytosol] + ATP [cytosol] + H2O [cytosol] => (6Z,9Z,12Z,15Z,18Z)-TPA [extracellular] + ADP [cytosol] + H+ [cytosol] + Pi [cytosol]. HMR 0423, encoded by ABCA1.
- (6Z,9Z,12Z,15Z,18Z,21Z)-THA [extracellular] => (6Z,9Z,12Z,15Z,18Z,21Z)-THA [cytosol]. HMR_0372, encoded by ENSSSCG00000003546 or FABP7 or SLC27A4 or FABP5 or SLC27A3 or ENSSSCG00000008214 or ENSSSCG00000010936 or SLC27A1 or SLC27A6 or LOC100511343 or FABP6 or ENSSSCG00000025527 or ENSSSCG00000033728 or FABP3 or FABP2 or FABP4.
- (6Z,9Z,12Z,15Z,18Z,21Z)-THA [cytosol] + ATP [cytosol] + H2O [cytosol] => (6Z,9Z,12Z,15Z,18Z,21Z)-THA [extracellular] + ADP [cytosol] + H+ [cytosol] + Pi [cytosol]. HMR 0375, encoded by ABCA1.
- (7Z)-octadecenoic acid [extracellular] => (7Z)-octadecenoic acid [cytosol]. HMR 0270, encoded by ENSSSCG00000003546 or FABP7 or SLC27A4 or FABP5 or SLC27A3 or ENSSSCG00000008214 or ENSSSCG00000010936 or SLC27A1 or SLC27A6 or LOC100511343 or FABP6 or ENSSSCG00000025527 or ENSSSCG00000033728 or FABP3 or FABP2 or FABP4.
- (7Z)-octadecenoic acid [cytosol] + ATP [cytosol] + H2O [cytosol] => (7Z)-octadecenoic acid [extracellular] + ADP [cytosol] + H+ [cytosol] + Pi [cytosol]. HMR 0273, encoded by ABCA1.
- (7Z)-tetradecenoic acid [extracellular] => (7Z)-tetradecenoic acid [cytosol]. HMR 0203, encoded by ENSSSCG00000003546 or FABP7 or SLC27A4 or FABP5 or SLC27A3 or ENSSSCG00000008214 or ENSSSCG00000010936 or SLC27A1 or SLC27A6 or LOC100511343 or FABP6 or ENSSSCG00000025527 or ENSSSCG00000033728 or FABP3 or FABP2 or FABP4.
- (7Z)-tetradecenoic acid [cytosol] + ATP [cytosol] + H2O [cytosol] => (7Z)-tetradecenoic acid [extracellular] + ADP [cytosol] + H+ [cytosol] + Pi [cytosol]. HMR 0207, encoded by ABCA1.
- (9E)-tetradecenoic acid [extracellular] => (9E)-tetradecenoic acid [cytosol]. HMR_0199, encoded by ENSSSCG00000003546 or FABP7 or SLC27A4 or FABP5 or SLC27A3 or ENSSSCG00000008214 or ENSSSCG00000010936 or SLC27A1 or SLC27A6 or LOC100511343 or FABP6 or ENSSSCG00000025527 or ENSSSCG00000033728 or FABP3 or FABP2 or FABP4.
- (9E)-tetradecenoic acid [cytosol] + ATP [cytosol] + H2O [cytosol] => (9E)-tetradecenoic acid [extracellular] + ADP [cytosol] + H+ [cytosol] + Pi [cytosol]. HMR_0202, encoded by ABCA1.
- (9Z,12Z,15Z,18Z)-TTA [extracellular] => (9Z,12Z,15Z,18Z)-TTA [cytosol]. HMR_0416, encoded by ENSSSCG00000003546 or FABP7 or SLC27A4 or FABP5 or SLC27A3 or ENSSSCG00000008214 or ENSSSCG00000010936 or SLC27A1 or SLC27A6 or LOC100511343 or FABP6 or ENSSSCG00000025527 or ENSSSCG00000033728 or FABP3 or FABP2 or FABP4.
- (9Z,12Z,15Z,18Z)-TTA [cytosol] + ATP [cytosol] + H2O [cytosol] => (9Z,12Z,15Z,18Z)-TTA [extracellular] + ADP [cytosol] + H+ [cytosol] + Pi [cytosol]. HMR 0419, encoded by ABCA1.
- (9Z,12Z,15Z,18Z,21Z)-TPA [extracellular] => (9Z,12Z,15Z,18Z,21Z)-TPA [cytosol]. HMR_0368, encoded by ENSSSCG00000003546 or FABP7 or SLC27A4 or FABP5 or SLC27A3 or ENSSSCG00000008214 or ENSSSCG00000010936 or SLC27A1 or SLC27A6 or LOC100511343 or FABP6 or ENSSSCG00000025527 or ENSSSCG00000033728 or FABP3 or FABP2 or FABP4.
- (9Z,12Z,15Z,18Z,21Z)-TPA [cytosol] + ATP [cytosol] + H2O [cytosol] => (9Z,12Z,15Z,18Z,21Z)-TPA [extracellular] + ADP [cytosol] + H+ [cytosol] + Pi [cytosol]. HMR 0371, encoded by ABCA1.
- 10,13,16,19-docosatetraenoic acid [extracellular] => 10,13,16,19-docosatetraenoic acid [cytosol]. HMR 0388, encoded by ENSSSCG00000003546 or FABP7 or SLC27A4 or FABP5 or SLC27A3 or ENSSSCG00000008214 or ENSSSCG00000010936 or SLC27A1 or SLC27A6 or LOC100511343 or FABP6 or ENSSSCG00000025527 or ENSSSCG00000033728 or FABP3 or FABP2 or FABP4.
- 10,13,16,19-docosatetraenoic acid [cytosol] + ATP [cytosol] + H2O [cytosol] => 10,13,16,19-docosatetraenoic acid [extracellular] + ADP [cytosol] + H+ [cytosol] + Pi [cytosol]. HMR 0391, encoded by ABCA1.
- 10,13,16-docosatriynoic acid [extracellular] => 10,13,16-docosatriynoic acid [cytosol]. HMR 0436, encoded by ENSSSCG00000003546 or FABP7 or SLC27A4 or FABP5 or SLC27A3 or ENSSSCG00000008214 or ENSSSCG00000010936 or SLC27A1 or SLC27A6 or LOC100511343 or FABP6 or ENSSSCG00000025527 or ENSSSCG00000033728 or FABP3 or FABP2 or FABP4.
- 10,13,16-docosatriynoic acid [cytosol] + ATP [cytosol] + H2O [cytosol] => 10,13,16-docosatriynoic acid [extracellular] + ADP [cytosol] + H+ [cytosol] + Pi [cytosol]. HMR 0439, encoded by ABCA1.
- 12,15,18,21-tetracosatetraenoic acid [extracellular] => 12,15,18,21-tetracosatetraenoic acid [cytosol]. HMR 0392, encoded by ENSSSCG00000003546 or FABP7 or SLC27A4 or FABP5 or SLC27A3 or ENSSSCG00000008214 or ENSSSCG00000010936 or SLC27A1 or SLC27A6 or LOC100511343 or FABP6 or ENSSSCG00000025527 or ENSSSCG00000033728 or FABP3 or FABP2 or FABP4.
- 12,15,18,21-tetracosatetraenoic acid [cytosol] + ATP [cytosol] + H2O [cytosol] => 12,15,18,21-tetracosatetraenoic acid [extracellular] + ADP [cytosol] + H+ [cytosol] + Pi [cytosol]. HMR 0395, encoded by ABCA1.
- 13,16,19-docosatrienoic acid [extracellular] => 13,16,19-docosatrienoic acid [cytosol]. HMR 0384, encoded by ENSSSCG00000003546 or FABP7 or SLC27A4 or FABP5 or SLC27A3 or ENSSSCG00000008214 or ENSSSCG00000010936 or SLC27A1 or SLC27A6 or LOC100511343 or FABP6 or ENSSSCG00000025527 or ENSSSCG00000033728 or FABP3 or FABP2 or FABP4.
- 13,16,19-docosatrienoic acid [cytosol] + ATP [cytosol] + H2O [cytosol] => 13,16,19-docosatrienoic acid [extracellular] + ADP [cytosol] + H+ [cytosol] + Pi [cytosol]. HMR 0387, encoded by ABCA1.
- 7-palmitoleic acid [extracellular] => 7-palmitoleic acid [cytosol]. HMR 0232, encoded by ENSSSCG00000003546 or FABP7 or SLC27A4 or FABP5 or SLC27A3 or ENSSSCG00000008214 or ENSSSCG00000010936 or SLC27A1 or SLC27A6 or LOC100511343 or FABP6 or ENSSSCG00000025527 or ENSSSCG00000033728 or FABP3 or FABP2 or FABP4.
- 7-palmitoleic acid [cytosol] + ATP [cytosol] + H2O [cytosol] => 7-palmitoleic acid [extracellular] + ADP [cytosol] + H+ [cytosol] + Pi [cytosol]. HMR 0235, encoded by ABCA1.
- 8,11-eicosadienoic acid [extracellular] => 8,11-eicosadienoic acid [cytosol]. HMR 0300, encoded by ENSSSCG00000003546 or FABP7 or SLC27A4 or FABP5 or SLC27A3 or ENSSSCG00000008214 or ENSSSCG00000010936 or SLC27A1 or SLC27A6 or LOC100511343 or FABP6 or ENSSSCG00000025527 or ENSSSCG00000033728 or FABP3 or FABP2 or FABP4.
- 8,11-eicosadienoic acid [cytosol] + ATP [cytosol] + H2O [cytosol] => 8,11-eicosadienoic acid [extracellular] + ADP [cytosol] + H+ [cytosol] + Pi [cytosol]. HMR 0303, encoded by ABCA1.
- 9-eicosenoic acid [extracellular] => 9-eicosenoic acid [cytosol]. HMR 0296, encoded by ENSSSCG00000003546 or FABP7 or SLC27A4 or FABP5 or SLC27A3 or ENSSSCG00000008214 or ENSSSCG00000010936 or SLC27A1 or SLC27A6 or LOC100511343 or FABP6 or ENSSSCG00000025527 or ENSSSCG00000033728 or FABP3 or FABP2 or FABP4.
- 9-eicosenoic acid [cytosol] + ATP [cytosol] + H2O [cytosol] => 9-eicosenoic acid [extracellular] + ADP [cytosol] + H+ [cytosol] + Pi [cytosol]. HMR 0299, encoded by ABCA1.
- 9-heptadecylenic acid [extracellular] => 9-heptadecylenic acid [cytosol]. HMR 0244, encoded by ENSSSCG00000003546 or FABP7 or SLC27A4 or FABP5 or SLC27A3 or ENSSSCG00000008214 or ENSSSCG00000010936 or SLC27A1 or SLC27A6 or LOC100511343 or FABP6 or ENSSSCG00000025527 or ENSSSCG00000033728 or FABP3 or FABP2 or FABP4.
- 9-heptadecylenic acid [cytosol] + ATP [cytosol] + H2O [cytosol] => 9-heptadecylenic acid [extracellular] + ADP [cytosol] + H+ [cytosol] + Pi [cytosol]. HMR 0247, encoded by ABCA1.
- adrenic acid [extracellular] => adrenic acid [cytosol]. HMR_0412, encoded by ENSSSCG00000003546 or FABP7 or SLC27A4 or FABP5 or SLC27A3 or ENSSSCG00000008214 or ENSSSCG00000010936 or SLC27A1 or SLC27A6 or LOC100511343 or FABP6 or ENSSSCG00000025527 or ENSSSCG00000033728 or FABP3 or FABP2 or FABP4.
- adrenic acid [cytosol] + ATP [cytosol] + H2O [cytosol] => ADP [cytosol] + adrenic acid [extracellular] + H+ [cytosol] + Pi [cytosol]. HMR 0415, encoded by ABCA1.
- adrenic acid [extracellular] + Na+ [extracellular] => adrenic acid [cytosol] + Na+ [cytosol]. HMR_8944 (EC 6.2.1.-), encoded by SLC27A4 or SLC27A3 or SLC27A1 or SLC27A6.
- behenic acid [extracellular] => behenic acid [cytosol]. HMR_0312, encoded by ENSSSCG00000003546 or FABP7 or SLC27A4 or FABP5 or SLC27A3 or ENSSSCG00000008214 or ENSSSCG00000010936 or SLC27A1 or SLC27A6 or LOC100511343 or FABP6 or ENSSSCG00000025527 or ENSSSCG00000033728 or FABP3 or FABP2 or FABP4.
- ATP [cytosol] + behenic acid [cytosol] + H2O [cytosol] => ADP [cytosol] + behenic acid [extracellular] + H+ [cytosol] + Pi [cytosol]. HMR 0317, encoded by ABCA1.
- cerotic acid [extracellular] => cerotic acid [cytosol]. HMR_0340, encoded by ENSSSCG00000003546 or FABP7 or SLC27A4 or FABP5 or SLC27A3 or ENSSSCG00000008214 or ENSSSCG00000010936 or SLC27A1 or SLC27A6 or LOC100511343 or FABP6 or ENSSSCG00000025527 or ENSSSCG00000033728 or FABP3 or FABP2 or FABP4.
- ATP [cytosol] + cerotic acid [cytosol] + H2O [cytosol] => ADP [cytosol] + cerotic acid [extracellular] + H+ [cytosol] + Pi [cytosol]. HMR 0343, encoded by ABCA1.
- cis-cetoleic acid [extracellular] => cis-cetoleic acid [cytosol]. HMR 0322, encoded by ENSSSCG00000003546 or FABP7 or SLC27A4 or FABP5 or SLC27A3 or ENSSSCG00000008214 or ENSSSCG00000010936 or SLC27A1 or SLC27A6 or LOC100511343 or FABP6 or ENSSSCG00000025527 or ENSSSCG00000033728 or FABP3 or FABP2 or FABP4.
- ATP [cytosol] + cis-cetoleic acid [cytosol] + H2O [cytosol] => ADP [cytosol] + cis-cetoleic acid [extracellular] + H+ [cytosol] + Pi [cytosol]. HMR 0325, encoded by ABCA1.
- cis-erucic acid [extracellular] => cis-erucic acid [cytosol]. HMR_0318, encoded by ENSSSCG00000003546 or FABP7 or SLC27A4 or FABP5 or SLC27A3 or ENSSSCG00000008214 or ENSSSCG00000010936 or SLC27A1 or SLC27A6 or LOC100511343 or FABP6 or ENSSSCG00000025527 or ENSSSCG00000033728 or FABP3 or FABP2 or FABP4.
- ATP [cytosol] + cis-erucic acid [cytosol] + H2O [cytosol] => ADP [cytosol] + cis-erucic acid [extracellular] + H+ [cytosol] + Pi [cytosol]. HMR 0321, encoded by ABCA1.
- cis-gondoic acid [extracellular] => cis-gondoic acid [cytosol]. HMR 0292, encoded by ENSSSCG00000003546 or FABP7 or SLC27A4 or FABP5 or SLC27A3 or ENSSSCG00000008214 or ENSSSCG00000010936 or SLC27A1 or SLC27A6 or LOC100511343 or FABP6 or ENSSSCG00000025527 or ENSSSCG00000033728 or FABP3 or FABP2 or FABP4.
- ATP [cytosol] + cis-gondoic acid [cytosol] + H2O [cytosol] => ADP [cytosol] + cis-gondoic acid [extracellular] + H+ [cytosol] + Pi [cytosol]. HMR_0295, encoded by ABCA1.
- ATP [cytosol] + cis-gondoic acid [extracellular] + H2O [cytosol] => ADP [cytosol] + cis-gondoic acid [cytosol] + H+ [cytosol] + Pi [cytosol]. Transport of 11-Cis-Eicosenoate, Active, encoded by SLC27A2 or SLC27A4 or SLC27A3 or SLC27A1 or SLC27A6 or SLC27A5. PMID 16868315, 17901542, 17495600.
- cis-vaccenic acid [extracellular] => cis-vaccenic acid [cytosol]. HMR_0258, encoded by ENSSSCG00000003546 or FABP7 or SLC27A4 or FABP5 or SLC27A3 or ENSSSCG00000008214 or ENSSSCG00000010936 or SLC27A1 or SLC27A6 or LOC100511343 or FABP6 or ENSSSCG00000025527 or ENSSSCG00000033728 or FABP3 or FABP2 or FABP4.
- ATP [cytosol] + cis-vaccenic acid [cytosol] + H2O [cytosol] => ADP [cytosol] + cis-vaccenic acid [extracellular] + H+ [cytosol] + Pi [cytosol]. HMR 0261, encoded by ABCA1.
- DHA [extracellular] => DHA [cytosol]. HMR_0376, encoded by ENSSSCG00000003546 or FABP7 or SLC27A4 or FABP5 or SLC27A3 or ENSSSCG00000008214 or ENSSSCG00000010936 or SLC27A1 or SLC27A6 or LOC100511343 or FABP6 or ENSSSCG00000025527 or ENSSSCG00000033728 or FABP3 or FABP2 or FABP4.
- ATP [cytosol] + DHA [cytosol] + H2O [cytosol] => ADP [cytosol] + DHA [extracellular] + H+ [cytosol] + Pi [cytosol]. HMR_0379, encoded by ABCA1.
- DHA [extracellular] + Na+ [extracellular] => DHA [cytosol] + Na+ [cytosol]. HMR_8945 (EC 6.2.1.-), encoded by SLC27A4 or SLC27A3 or SLC27A1 or SLC27A6.
- DPA [extracellular] => DPA [cytosol]. HMR_0364, encoded by ENSSSCG00000003546 or FABP7 or SLC27A4 or FABP5 or SLC27A3 or ENSSSCG00000008214 or ENSSSCG00000010936 or SLC27A1 or SLC27A6 or LOC100511343 or FABP6 or ENSSSCG00000025527 or ENSSSCG00000033728 or FABP3 or FABP2 or FABP4.
- ATP [cytosol] + DPA [cytosol] + H2O [cytosol] => ADP [cytosol] + DPA [extracellular] + H+ [cytosol] + Pi [cytosol]. HMR 0367, encoded by ABCA1.
- eicosanoate [extracellular] => eicosanoate [cytosol]. HMR_0282, encoded by ENSSSCG00000003546 or FABP7 or SLC27A4 or FABP5 or SLC27A3 or ENSSSCG00000008214 or ENSSSCG00000010936 or SLC27A1 or SLC27A6 or LOC100511343 or FABP6 or ENSSSCG00000025527 or ENSSSCG00000033728 or FABP3 or FABP2 or FABP4.
- ATP [cytosol] + eicosanoate [cytosol] + H2O [cytosol] => ADP [cytosol] + eicosanoate [extracellular] + H+ [cytosol] + Pi [cytosol]. HMR 0287, encoded by ABCA1.
- eicosanoate [extracellular] + Na+ [extracellular] => eicosanoate [cytosol] + Na+ [cytosol]. HMR_8942 (EC 6.2.1.-), encoded by SLC27A4 or SLC27A3 or SLC27A1 or SLC27A6.
- ATP [cytosol] + CoA [cytosol] + eicosanoate [extracellular] => AMP [cytosol] + eicosanoyl-CoA [cytosol] + PPi [cytosol]. Uptake of Arachidate, no gene assigned. PMID 10518211, 20086080, 12856180.
- eicosanoyl-CoA [cytosol] <=> eicosanoyl-CoA [peroxisome]. Fatty Acid Intracellular Transport, no gene assigned.
- elaidate [extracellular] => elaidate [cytosol]. HMR_0266, encoded by ENSSSCG00000003546 or FABP7 or SLC27A4 or FABP5 or SLC27A3 or ENSSSCG00000008214 or ENSSSCG00000010936 or SLC27A1 or SLC27A6 or LOC100511343 or FABP6 or ENSSSCG00000025527 or ENSSSCG00000033728 or FABP3 or FABP2 or FABP4. PMID 12856180, 12883891, 11023036, 1554704, 18021224, 4553030, 793184, 8725559, 8781017, 12739169.
- ATP [cytosol] + elaidate [cytosol] + H2O [cytosol] => ADP [cytosol] + elaidate [extracellular] + H+ [cytosol] + Pi [cytosol]. HMR_0269, encoded by ABCA1. PMID 16858612.
- EPA [extracellular] => EPA [cytosol]. HMR_0360, encoded by ENSSSCG00000003546 or FABP7 or SLC27A4 or FABP5 or SLC27A3 or ENSSSCG00000008214 or ENSSSCG00000010936 or SLC27A1 or SLC27A6 or LOC100511343 or FABP6 or ENSSSCG00000025527 or ENSSSCG00000033728 or FABP3 or FABP2 or FABP4.
- ATP [cytosol] + EPA [cytosol] + H2O [cytosol] => ADP [cytosol] + EPA [extracellular] + H+ [cytosol] + Pi [cytosol]. HMR 0363, encoded by ABCA1.
- EPA [cytosol] <=> EPA [peroxisome]. HMR_2575, no gene assigned.
- EPA [cytosol] <=> EPA [nucleus]. HMR_2564, no gene assigned.
- EPA + H+ + NADPH + O2 => (18R)-HEPE + H2O + NADP+ in the cytosol. Prostaglandin-Endoperoxide Synthase (EC 1.14.99.1), encoded by PTGS1 or PTGS2.
- (18R)-HEPE [cytosol] + ATP [cytosol] + H2O [cytosol] => ADP [cytosol] + H+ [cytosol] + Pi [cytosol] + (18R)-HEPE [extracellular]. Transport (ATP-Dependent) into Extracellular Space (EC 3.6.3.44), encoded by ABCC1 or ENSSSCG00000009495 or ENSSSCG00000009496 or ENSSSCG00000009497 or LOC100738425 or LOC100517850 or LOC100152536 or ENSSSCG00000033181 or ENSSSCG00000038275. PMID 18353444, 23945567.
- EPA [cytosol] <=> EPA [endoplasmic reticulum]. HMR 2569, no gene assigned.
- henicosanoic acid [extracellular] => henicosanoic acid [cytosol]. HMR 0308, encoded by ENSSSCG00000003546 or FABP7 or SLC27A4 or FABP5 or SLC27A3 or ENSSSCG00000008214 or ENSSSCG00000010936 or SLC27A1 or SLC27A6 or LOC100511343 or FABP6 or ENSSSCG00000025527 or ENSSSCG00000033728 or FABP3 or FABP2 or FABP4.
- ATP [cytosol] + H2O [cytosol] + henicosanoic acid [cytosol] => ADP [cytosol] + H+ [cytosol] + henicosanoic acid [extracellular] + Pi [cytosol]. HMR 0311, encoded by ABCA1.
- lauric acid [extracellular] => lauric acid [cytosol]. HMR_0187, encoded by ENSSSCG00000003546 or FABP7 or SLC27A4 or FABP5 or SLC27A3 or ENSSSCG00000008214 or ENSSSCG00000010936 or SLC27A1 or SLC27A6 or LOC100511343 or FABP6 or ENSSSCG00000025527 or ENSSSCG00000033728 or FABP3 or FABP2 or FABP4. PMID 12856180, 12883891, 11023036, 1554704, 18021224, 4553030, 793184, 8725559, 8781017, 12739169.
- ATP [cytosol] + H2O [cytosol] + lauric acid [cytosol] => ADP [cytosol] + H+ [cytosol] + lauric acid [extracellular] + Pi [cytosol]. HMR_0190, encoded by AP1G1 or CA6 or CA12 or ABCA1 or CA2 or CA3 or CA13 or CA8 or CA5B or CA4 or CA14 or CA5A or CA7 or CA1 or ENSSSCG00000051368. PMID 16858612.
- lignocerate [extracellular] => lignocerate [cytosol]. HMR_0330, encoded by ENSSSCG00000003546 or FABP7 or SLC27A4 or FABP5 or SLC27A3 or ENSSSCG00000008214 or ENSSSCG00000010936 or SLC27A1 or SLC27A6 or LOC100511343 or FABP6 or ENSSSCG00000025527 or ENSSSCG00000033728 or FABP3 or FABP2 or FABP4. PMID 12856180, 12883891, 11023036, 1554704, 18021224, 4553030, 793184, 8725559, 8781017, 12739169.
- ATP [cytosol] + H2O [cytosol] + lignocerate [cytosol] => ADP [cytosol] + H+ [cytosol] + lignocerate [extracellular] + Pi [cytosol]. HMR_0335, encoded by ABCA1. PMID 16858612.
- lignocerate [extracellular] + Na+ [extracellular] => lignocerate [cytosol] + Na+ [cytosol]. HMR_8946 (EC 6.2.1.-), encoded by SLC27A4 or SLC27A3 or SLC27A1 or SLC27A6.
- ATP [cytosol] + CoA [cytosol] + lignocerate [extracellular] => AMP [cytosol] + PPi [cytosol] + tetracosanoyl-CoA [cytosol]. Lignocerate Transport by FATP, encoded by SLC27A2 or SLC27A1.
- tetracosanoyl-CoA [cytosol] <=> tetracosanoyl-CoA [peroxisome]. HMR_3019, encoded by ABCD1.
- ATP [cytosol] + H2O [cytosol] + tetracosanoyl-CoA [cytosol] => ADP [cytosol] + H+ [cytosol] + Pi [cytosol] + tetracosanoyl-CoA [peroxisome]. Transport of Lignocericyl Coenzyme A from Cytosol to Peroxisome., encoded by ABCD2 and ABCD1. PMID 17039367, 11248239, 18854420.
- linoleate [extracellular] => linoleate [cytosol]. HMR_0396, encoded by ENSSSCG00000003546 or FABP7 or SLC27A4 or FABP5 or SLC27A3 or ENSSSCG00000008214 or ENSSSCG00000010936 or SLC27A1 or SLC27A6 or LOC100511343 or FABP6 or ENSSSCG00000025527 or ENSSSCG00000033728 or FABP3 or FABP2 or FABP4. PMID 12883891, 12856180, 11023036, 1554704, 18021224, 4553030, 793184, 8725559, 8781017, 12739169.
- ATP [cytosol] + H2O [cytosol] + linoleate [cytosol] => ADP [cytosol] + H+ [cytosol] + linoleate [extracellular] + Pi [cytosol]. HMR_0399, encoded by ABCA1. PMID 16858612.
- ATP [cytosol] + CoA [cytosol] + linoleate [extracellular] => AMP [cytosol] + linoleoyl-CoA [cytosol] + PPi [cytosol]. Uptake of Linoleic Acid, encoded by SLC27A4. PMID 10518211, 20086080, 12856180.
- ATP [cytosol] + H2O [cytosol] + linoleoyl-CoA [cytosol] => ADP [cytosol] + H+ [cytosol] + linoleoyl-CoA [peroxisome] + Pi [cytosol]. HMR_3013, encoded by SLC6A8 or BCAP31 or PNCK or DUSP9 or ABCD1 or PLXNB3 or IDH3G or SSR4 or PDZD4 or L1CAM or SRPK3. PMID 18619829.
- linoleoyl-CoA [cytosol] <=> linoleoyl-CoA [endoplasmic reticulum]. Transport Reaction (EC 2.3.1.15), no gene assigned. PMID 17466261.
- margaric acid [extracellular] => margaric acid [cytosol]. HMR_0236, encoded by ENSSSCG00000003546 or FABP7 or SLC27A4 or FABP5 or SLC27A3 or ENSSSCG00000008214 or ENSSSCG00000010936 or SLC27A1 or SLC27A6 or LOC100511343 or FABP6 or ENSSSCG00000025527 or ENSSSCG00000033728 or FABP3 or FABP2 or FABP4.
- ATP [cytosol] + H2O [cytosol] + margaric acid [cytosol] => ADP [cytosol] + H+ [cytosol] + margaric acid [extracellular] + Pi [cytosol]. HMR 0239, encoded by ABCA1.
- mead acid [extracellular] => mead acid [cytosol]. HMR 0304, encoded by ENSSSCG00000003546 or FABP7 or SLC27A4 or FABP5 or SLC27A3 or ENSSSCG00000008214 or ENSSSCG00000010936 or SLC27A1 or SLC27A6 or LOC100511343 or FABP6 or ENSSSCG00000025527 or ENSSSCG00000033728 or FABP3 or FABP2 or FABP4.
- ATP [cytosol] + H2O [cytosol] + mead acid [cytosol] => ADP [cytosol] + H+ [cytosol] + mead acid [extracellular] + Pi [cytosol]. HMR 0307, encoded by ABCA1.
- myristic acid [extracellular] => myristic acid [cytosol]. HMR_0195, encoded by ENSSSCG00000003546 or FABP7 or SLC27A4 or FABP5 or SLC27A3 or ENSSSCG00000008214 or ENSSSCG00000010936 or SLC27A1 or SLC27A6 or LOC100511343 or FABP6 or ENSSSCG00000025527 or ENSSSCG00000033728 or FABP3 or FABP2 or FABP4. PMID 12856180, 12883891, 11023036, 1554704, 18021224, 4553030, 793184, 8725559, 8781017, 12739169.
- ATP [cytosol] + H2O [cytosol] + myristic acid [cytosol] => ADP [cytosol] + H+ [cytosol] + myristic acid [extracellular] + Pi [cytosol]. HMR_0198, encoded by ABCA1. PMID 16858612.
- ATP [cytosol] + CoA [cytosol] + myristic acid [extracellular] => AMP [cytosol] + myristoyl-CoA [cytosol] + PPi [cytosol]. Uptake of Hexadecanoate, no gene assigned. PMID 10518211, 20086080, 12856180.
- SMCFA-blood-pool => 0.125 butyrate + 0.125 decanoic acid + 0.125 heptylic acid + 0.125 hexanoic acid + 0.125 nonanoic acid + 0.125 octanoic acid + 0.125 undecylic acid + 0.125 valeric acid in the extracellular. HMR 0017, no gene assigned.
- decanoic acid [extracellular] <=> decanoic acid [cytosol]. HMR_0179, encoded by ENSSSCG00000003546 or FABP7 or SLC27A4 or FABP5 or SLC27A3 or ENSSSCG00000008214 or ENSSSCG00000010936 or SLC27A1 or SLC27A6 or LOC100511343 or FABP6 or ENSSSCG00000025527 or ENSSSCG00000033728 or FABP3 or FABP2 or FABP4. PMID 12856180, 12883891, 11023036, 1554704, 18021224, 4553030, 793184, 8725559, 8781017, 12739169.
- ATP [cytosol] + decanoic acid [cytosol] + H2O [cytosol] => ADP [cytosol] + decanoic acid [extracellular] + H+ [cytosol] + Pi [cytosol]. ATP-Binding Cassette (ABC) Tcdb:3.A.1.211.1 (EC 1.3.1.27), encoded by ABCA1. PMID 16858612.
- heptylic acid [extracellular] <=> heptylic acid [cytosol]. HMR 0170, encoded by ENSSSCG00000003546 or FABP7 or SLC27A4 or FABP5 or SLC27A3 or ENSSSCG00000008214 or ENSSSCG00000010936 or SLC27A1 or SLC27A6 or LOC100511343 or FABP6 or ENSSSCG00000025527 or ENSSSCG00000033728 or FABP3 or FABP2 or FABP4.
- hexanoic acid [extracellular] <=> hexanoic acid [cytosol]. HMR 0167, encoded by ENSSSCG00000003546 or FABP7 or SLC27A4 or FABP5 or SLC27A3 or ENSSSCG00000008214 or ENSSSCG00000010936 or SLC27A1 or SLC27A6 or LOC100511343 or FABP6 or ENSSSCG00000025527 or ENSSSCG00000033728 or FABP3 or FABP2 or FABP4.
- nonanoic acid [extracellular] <=> nonanoic acid [cytosol]. HMR 0176, encoded by ENSSSCG00000003546 or FABP7 or SLC27A4 or FABP5 or SLC27A3 or ENSSSCG00000008214 or ENSSSCG00000010936 or SLC27A1 or SLC27A6 or LOC100511343 or FABP6 or ENSSSCG00000025527 or ENSSSCG00000033728 or FABP3 or FABP2 or FABP4.
- octanoic acid [extracellular] <=> octanoic acid [cytosol]. HMR_0173, encoded by ENSSSCG00000003546 or FABP7 or SLC27A4 or FABP5 or SLC27A3 or ENSSSCG00000008214 or ENSSSCG00000010936 or SLC27A1 or SLC27A6 or LOC100511343 or FABP6 or ENSSSCG00000025527 or ENSSSCG00000033728 or FABP3 or FABP2 or FABP4.
- undecylic acid [extracellular] <=> undecylic acid [cytosol]. HMR 0183, encoded by ENSSSCG00000003546 or FABP7 or SLC27A4 or FABP5 or SLC27A3 or ENSSSCG00000008214 or ENSSSCG00000010936 or SLC27A1 or SLC27A6 or LOC100511343 or FABP6 or ENSSSCG00000025527 or ENSSSCG00000033728 or FABP3 or FABP2 or FABP4.
- valeric acid [extracellular] <=> valeric acid [cytosol]. HMR 0164, encoded by ENSSSCG00000003546 or FABP7 or SLC27A4 or FABP5 or SLC27A3 or ENSSSCG00000008214 or ENSSSCG00000010936 or SLC27A1 or SLC27A6 or LOC100511343 or FABP6 or ENSSSCG00000025527 or ENSSSCG00000033728 or FABP3 or FABP2 or FABP4.
- phytanic acid [extracellular] => phytanic acid [cytosol]. HMR_0440, no gene assigned.
- phytanic acid [cytosol] => phytanic acid [peroxisome]. HMR 3478, no gene assigned.
- glucosylceramide pool [cytosol] <=> glucosylceramide pool [extracellular]. HMR 0770, encoded by GLTP.
- ATP [Golgi apparatus] + glucosylceramide pool [extracellular] + H2O [Golgi apparatus] => ADP [Golgi apparatus] + glucosylceramide pool [Golgi apparatus] + H+ [Golgi apparatus] + Pi [Golgi apparatus]. Endocytosis of Glucosylceramide, no gene assigned.
- glucosylceramide pool [cytosol] <=> glucosylceramide pool [Golgi apparatus]. HMR_8146, encoded by CERT1.
- glucosylceramide pool [Golgi apparatus] => glucosylceramide pool [extracellular]. Vesicle Transport of Glucosylceramide from Golgi to Extracellular, no gene assigned.
- ATP [lysosome] + glucosylceramide pool [extracellular] + H2O [lysosome] => ADP [lysosome] + glucosylceramide pool [lysosome] + H+ [lysosome] + Pi [lysosome]. Endocytosis of Glucosylceramide, no gene assigned.
- glucosylceramide pool [cytosol] <=> glucosylceramide pool [lysosome]. HMR 0769, no gene assigned.
- sphingosine-1-phosphate [cytosol] <=> sphingosine-1-phosphate [extracellular]. HMR_0782, no gene assigned.
- D-lactate [extracellular] + H+ [extracellular] => D-lactate [cytosol] + H+ [cytosol]. HMR_3858, encoded by SLC16A8 or SLC16A7 or LOC100156854 or SLC16A4 or SLC16A5 or SLC16A6 or SLC16A3.
- D-lactate [cytosol] + H+ [cytosol] <=> D-lactate [mitochondria] + H+ [mitochondria]. HMR_8513, encoded by LOC100156854.
- O2- [cytosol] <=> O2- [extracellular]. HMR_3959, no gene assigned.
- ATP + H2O => ADP + H+ + Pi in the cytosol. HMR_3964, no gene assigned.
- pyridoxal [cytosol] <=> pyridoxal [extracellular]. HMR_4062, no gene assigned. PMID 14977409, 4469603.
- pyridoxal-phosphate [cytosol] <=> pyridoxal-phosphate [extracellular]. HMR_4063, no gene assigned. PMID 14977409.
- xanthurenate [cytosol] <=> xanthurenate [extracellular]. HMR_4249, no gene assigned. PMID 18124509, 6027578.
- methylimidazoleacetic acid [cytosol] <=> methylimidazoleacetic acid [extracellular]. HMR_4432, no gene assigned.
- adenine [cytosol] <=> adenine [extracellular]. HMR_4847, encoded by SLC29A2. PMID 12838422, 168203, 3728675, 8438778, 12006583, 14747464, 16595656, 17187757, 17279066, 6778226, 7479738, 7419607, 1260500.
- NH3 [cytosol] <=> NH3 [extracellular]. HMR_4873, encoded by RHAG. PMID 3888072.
- uracil [cytosol] <=> uracil [extracellular]. HMR_4882, encoded by SLC29A2. PMID 12838422, 168203, 3728675, 8438778, 12006583, 14747464, 16595656, 17187757, 17279066, 6778226, 7479738, 7419607, 1260500.
- H2O [cytosol] <=> H2O [extracellular]. HMR_4885, encoded by AQP5 or AQP6 or AQP10 or SLC5A1 or AQP7 or AQP2 or AQP8 or AQP1 or AQP4 or AQP3. PMID 3888072, 4684694.
- O2 [cytosol] <=> O2 [extracellular]. HMR_4896, no gene assigned.
- 3 Na+ [extracellular] + Pi [extracellular] => 3 Na+ [cytosol] + Pi [cytosol]. HMR_4910, encoded by SLC17A1 or SLC34A2 or SLC17A4 or SLC17A2 or SLC34A1 or SLC17A3. PMID 12750889, 12759754, 12806205, 12811560.
- 3 Na+ [extracellular] + 2 Pi [extracellular] => 3 Na+ [cytosol] + 2 Pi [cytosol]. HMR_4911, encoded by SLC20A2 or SLC20A1.
- 2 Na+ [extracellular] + Pi [extracellular] => 2 Na+ [cytosol] + Pi [cytosol]. HMR_4912, encoded by SLC20A2 or SLC20A1 or SLC34A3.
- CO2 [cytosol] <=> CO2 [extracellular]. HMR_4919, no gene assigned. PMID 3888072, 911815.
- 3 Na+ [extracellular] + succinate [extracellular] => 3 Na+ [cytosol] + succinate [cytosol]. HMR_4938, encoded by SLC13A3. PMID 12739168, 12915942.
- 2 Na+ [extracellular] + succinate [extracellular] => 2 Na+ [cytosol] + succinate [cytosol]. HMR_4939, encoded by SLC13A2.
- UTP [cytosol] <=> UTP [extracellular]. HMR_4947, no gene assigned. PMID 179827, 9305892.
- acetaldehyde [cytosol] <=> acetaldehyde [extracellular]. HMR_4948, no gene assigned.
- urea [cytosol] <=> urea [extracellular]. HMR_4949, encoded by SLC14A2 or SLC14A1 or AQP9. PMID 10505683, 10747366, 11546670, 12571750, 12856182, 8514890, 9124577.
- H2O [cytosol] + urea [cytosol] <=> H2O [extracellular] + urea [extracellular]. HMR_8861, encoded by SLC14A2 or SLC14A1.
- nicotinamide [cytosol] <=> nicotinamide [extracellular]. HMR_4969, no gene assigned. PMID 17928533.
- thymine [cytosol] <=> thymine [extracellular]. HMR_4980, encoded by SLC29A2. PMID 12838422, 168203, 3728675, 8438778, 12006583, 14747464, 16595656, 17187757, 17279066, 6778226, 7479738, 7419607, 1260500.
- guanine [cytosol] <=> guanine [extracellular]. HMR_4985, encoded by SLC29A2. PMID 12838422, 168203, 3728675, 8438778, 12006583, 14747464, 16595656, 17187757, 17279066, 6778226, 7479738, 7419607, 1260500.
- H2S [cytosol] <=> H2S [extracellular]. HMR_4990, no gene assigned.
- pyridoxine [cytosol] <=> pyridoxine [extracellular]. HMR_4993, no gene assigned. PMID 14977409.
- spermidine [cytosol] <=> spermidine [extracellular]. HMR_4994, encoded by SLC22A1. PMID 1526979.
- glucosamine [extracellular] => glucosamine [cytosol]. HMR_4996, encoded by SLC2A2 or SLC2A4. PMID 12750891.
- ethanol [cytosol] <=> ethanol [extracellular]. HMR_5000, no gene assigned.
- ribitol [cytosol] <=> ribitol [extracellular]. HMR_5002, no gene assigned. PMID 15234337.
- bilirubin [extracellular] + Na+ [extracellular] => bilirubin [cytosol] + Na+ [cytosol]. HMR_5005, encoded by CP. PMID 11023036, 1554704, 18021224, 4553030, 8725559.
- NO [cytosol] <=> NO [extracellular]. HMR_5009, no gene assigned.
- pyridoxamine [cytosol] <=> pyridoxamine [extracellular]. HMR_5010, no gene assigned. PMID 14977409.
- methylglyoxal [cytosol] <=> methylglyoxal [extracellular]. HMR_5011, no gene assigned.
- D-3-amino-isobutanoate [cytosol] => D-3-amino-isobutanoate [extracellular]. HMR_5020, no gene assigned.
- NH4+ [cytosol] <=> NH4+ [extracellular]. HMR_5023, encoded by RHAG.
- albumin [cytosol] <=> albumin [extracellular]. HMR_5198, no gene assigned. PMID 15843442, 2396980, 3578517, 9160046.
- albumin [extracellular] => albumin [lysosome]. HMR_5197, no gene assigned. PMID 15843442, 2396980, 3578517, 9160046.
- antichymotrypsin [cytosol] <=> antichymotrypsin [extracellular]. HMR_5200, no gene assigned.
- antichymotrypsin [extracellular] => antichymotrypsin [lysosome]. HMR_5199, no gene assigned.
- antitrypsin [cytosol] <=> antitrypsin [extracellular]. HMR_5202, no gene assigned. PMID 12023832, 15843442, 2396980, 3578517, 7544533, 9160046.
- antitrypsin [extracellular] => antitrypsin [lysosome]. HMR_5201, no gene assigned. PMID 12023832, 15843442, 2396980, 3578517, 7544533, 9160046.
- apoA1 [cytosol] <=> apoA1 [extracellular]. HMR_5206, no gene assigned. PMID 15976321, 16680030.
- apoA1 [extracellular] => apoA1 [lysosome]. HMR_5204, no gene assigned. PMID 12006608.
- fibrinogen [cytosol] <=> fibrinogen [extracellular]. HMR_5213, no gene assigned. PMID 10766195, 11460506, 18676163, 2695254.
- fibrinogen [extracellular] => fibrinogen [lysosome]. HMR_5212, no gene assigned. PMID 10766195, 11460506, 18676163, 2695254.
- haptoglobin [cytosol] <=> haptoglobin [extracellular]. HMR_5215, no gene assigned.
- haptoglobin [extracellular] => haptoglobin [lysosome]. HMR_5214, no gene assigned.
- plasminogen [cytosol] <=> plasminogen [extracellular]. HMR_5216, no gene assigned.
- plasminogen [extracellular] => plasminogen [lysosome]. HMR_5217, no gene assigned.
- prothrombin [cytosol] <=> prothrombin [extracellular]. HMR_5219, no gene assigned.
- prothrombin [extracellular] => prothrombin [lysosome]. HMR_5218, no gene assigned.
- [apotransferin] [cytosol] <=> [apotransferin] [extracellular]. HMR_5221, no gene assigned.
- [apotransferin] [extracellular] => [apotransferin] [lysosome]. HMR_5220, no gene assigned.
- LPL [cytosol] <=> LPL [extracellular]. HMR_5231, no gene assigned.
- HDL remnant [extracellular] => HDL remnant [lysosome]. HMR_5232, no gene assigned.
- HDL [endoplasmic reticulum] => HDL [extracellular]. HMR_5236, no gene assigned.
- LDL remnant [extracellular] => LDL remnant [lysosome]. HMR_5237, no gene assigned.
- LDL [endoplasmic reticulum] => LDL [extracellular]. HMR_5240, no gene assigned.
- chylomicron remnant [extracellular] => chylomicron remnant [lysosome]. HMR_5246, encoded by LDLR.
- ATP [cytosol] + H2O [cytosol] + K+ [extracellular] + Na+ [cytosol] => ADP [cytosol] + H+ [cytosol] + K+ [cytosol] + Na+ [extracellular] + Pi [cytosol]. HMR_5295 (EC 3.6.3.9), encoded by (ATP1A1 and ATP1B4 and FXYD2) or (ATP1A1 and FXYD2 and ATP1B2) or (ATP1B4 and FXYD2) or (ATP1B1 and FXYD2) or ((ATP1B3 or ENSSSCG00000014896) and ATP1A2 and FXYD2) or ((ATP1B3 or ENSSSCG00000014896) and ATP1A1 and FXYD2) or ((ATP1B3 or ENSSSCG00000014896) and FXYD2) or (FXYD2 and ATP1B2) or ((ATP1B3 or ENSSSCG00000014896) and ATP1A3 and FXYD2) or (ATP1A3 and ATP1B4 and FXYD2) or (ATP1A3 and ATP1B1 and FXYD2) or (ATP1A3 and FXYD2 and ATP1B2) or (ATP1A2 and ATP1B4 and FXYD2) or (ATP1B1 and ATP1A2 and FXYD2) or (ATP1A2 and FXYD2 and ATP1B2) or (ATP1B1 and ATP1A1 and FXYD2). PMID 2835623, 6258180.
- methanol [cytosol] <=> methanol [extracellular]. HMR_5296, no gene assigned.
- ATP [cytosol] <=> ATP [extracellular]. HMR_5303, no gene assigned. PMID 10913128, 11147574, 11557556, 12269403, 14613890, 15210701, 15958381, 17124168, 179827, 18697206, 3031070, 3244197, 9305892.
- H+ [extracellular] + Pi [extracellular] => H+ [cytosol] + Pi [cytosol]. HMR_5413, encoded by SLC20A2 or SLC20A1.
- ATP [cytosol] + H2O [cytosol] + 2 K+ [extracellular] + 3 Na+ [cytosol] => ADP [cytosol] + H+ [cytosol] + 2 K+ [cytosol] + 3 Na+ [extracellular] + Pi [cytosol]. HMR_5429, encoded by (ATP1A1 and ATP1B4 and FXYD2) or (ATP1A1 and FXYD2 and ATP1B2) or (ATP1B4 and FXYD2) or (ATP1B1 and FXYD2) or ((ATP1B3 or ENSSSCG00000014896) and ATP1A2 and FXYD2) or ((ATP1B3 or ENSSSCG00000014896) and ATP1A1 and FXYD2) or ((ATP1B3 or ENSSSCG00000014896) and FXYD2) or (FXYD2 and ATP1B2) or ((ATP1B3 or ENSSSCG00000014896) and ATP1A3 and FXYD2) or (ATP1A3 and ATP1B4 and FXYD2) or (ATP1A3 and ATP1B1 and FXYD2) or (ATP1A3 and FXYD2 and ATP1B2) or (ATP1A2 and ATP1B4 and FXYD2) or (ATP1B1 and ATP1A2 and FXYD2) or (ATP1A2 and FXYD2 and ATP1B2) or (ATP1B1 and ATP1A1 and FXYD2).
- H+ [cytosol] + Na+ [extracellular] => H+ [extracellular] + Na+ [cytosol]. HMR_5430, encoded by SLC9A5 or SLC9A1 or SLC9A2 or SLC9A4 or SLC9A9 or SLC9A3.
- K+ [cytosol] => K+ [extracellular]. HMR_5433, encoded by (KCNJ8 and ABCC8) or (ABCC9 and KCNJ8) or (ABCC8 and KCNJ11) or (ABCC9 and KCNJ11).
- 2 Na+ [extracellular] + taurolithocholate [extracellular] => 2 Na+ [cytosol] + taurolithocholate [cytosol]. HMR_5435, encoded by SLC10A1 or SLC10A2. PMID 11076396, 11819755, 17404808, 6384004.
- taurolithocholate [cytosol] <=> taurolithocholate [peroxisome]. Transprot of Taurolithocholate, Peroxisomal, no gene assigned.
- glycolithocholate [extracellular] + 2 Na+ [extracellular] => glycolithocholate [cytosol] + 2 Na+ [cytosol]. HMR_5436, encoded by SLC10A1 or SLC10A2. PMID 11076396, 11819755, 17404808, 6384004.
- 2 Na+ [extracellular] + tauroursodeoxycholate [extracellular] => 2 Na+ [cytosol] + tauroursodeoxycholate [cytosol]. HMR_5437, encoded by SLC10A1 or SLC10A2. PMID 11076396, 11819755, 17404808, 6384004.
- glycoursodeoxycholate [extracellular] + 2 Na+ [extracellular] => glycoursodeoxycholate [cytosol] + 2 Na+ [cytosol]. HMR_5438, encoded by SLC10A1 or SLC10A2. PMID 11076396, 11819755, 17404808, 6384004.
- bilirubin [extracellular] => bilirubin [cytosol]. HMR_5440, no gene assigned. PMID 12883891, 12856180, 11023036, 1554704, 18021224, 4553030, 793184, 8725559, 8781017, 12739169.